alpha-Linolenic acid metabolism in Vanderwaltozyma polyspora (strain ATCC 22028 / DSM 70294)
Subsystem of Path2Models BMID000000141755, a genome-scale metabolic model of Vanderwaltozyma polyspora (strain ATCC 22028 / DSM 70294). It holds 8 reactions and 3 genes.
The model assigns no subsystems; reactions are grouped by the KEGG pathway of their KEGG reaction, so a group may be only a fragment of its pathway. Arrows are two-way because the pipeline did not curate directions.

1. R07896, EC 1.3.3.6
   FADH2 + OPC4-trans-2-enoyl-CoA ⇌ OPC4-CoA + FAD  (intracellular)
   Genes: POX1 [Kpol_1035p54]
   KEGG R07896

2. R07895, EC 2.3.1.16
   CoA + OPC6-3-ketoacyl-CoA ⇌ acetyl-CoA(4-) + OPC4-CoA  (intracellular)
   Genes: POT1 [Kpol_416p9]
   KEGG R07895

3. R07899, EC 2.3.1.16
   CoA + OPC4-3-ketoacyl-CoA ⇌ acetyl-CoA(4-) + jasmonoyl-CoA  (intracellular)
   Genes: POT1 [Kpol_416p9]
   KEGG R07899

4. R07891, EC 2.3.1.16
   CoA + OPC8-3-ketoacyl-CoA ⇌ acetyl-CoA(4-) + OPC6-CoA  (intracellular)
   Genes: POT1 [Kpol_416p9]
   KEGG R07891

5. R07892, EC 1.3.3.6
   FADH2 + OPC6-trans-2-enoyl-CoA ⇌ OPC6-CoA + FAD  (intracellular)
   Genes: POX1 [Kpol_1035p54]
   KEGG R07892

6. R07888, EC 1.3.3.6
   FADH2 + OPC8-trans-2-enoyl-CoA ⇌ OPC8-CoA + FAD  (intracellular)
   Genes: POX1 [Kpol_1035p54]
   KEGG R07888

7. R07859, EC 3.1.1.4
   alpha-linolenate + 1-acylglycerophosphocholine ⇌ a 1,2-diacyl-sn-glycero-3-phosphocholine + H2O  (intracellular)
   Genes: Kpol_489p10
   KEGG R07859

8. R07860, EC 3.1.1.32
   2-acylglycerophosphocholine + alpha-linolenate ⇌ a 1,2-diacyl-sn-glycero-3-phosphocholine + H2O  (intracellular)
   Genes: Kpol_489p10
   KEGG R07860

Genes: POX1, POT1, Kpol_489p10